L-alanine degradation via dehydrogenase pathway in Paeniglutamicibacter cryotolerans

Class: Amino-acid degradation. Proteins placed by automatic annotation (unreviewed entries).

Sub-pathway: NH(3) and pyruvate from L-alanine
Step 1 of 1: alanine dehydrogenase (EC 1.4.1.1). Genes: E9229_000832 (A0A839QRE3)
  L-alanine + NAD(+) + H2O = pyruvate + NH4(+) + NADH + H(+) [RHEA:18405]
